Organism: Medicago truncatula
Source: MapMan bin assignment (PLAZA 5.0)

Genes assigned to this bin (1):
- Medtr8g006995

MapMan bin: Protein biosynthesis > organelle machinery > plastidial ribosome > large ribosomal subunit proteome > component psRPL4
Identifier: 17.7.2.1.4
Parent bin: Protein biosynthesis > organelle machinery > plastidial ribosome > large ribosomal subunit proteome
